Organism: Lactobacillus delbrueckii subsp. bulgaricus ATCC 11842 = JCM 1002. Proteins placed by automatic annotation (unreviewed entries).

Sub-pathway: IMP from hypoxanthine
Step 1 of 1: hypoxanthine phosphoribosyltransferase (EC 2.4.2.8). Genes: hprT (Ldb0538, Q1GBA2)
  GMP + diphosphate = guanine + 5-phospho-alpha-D-ribose 1-diphosphate [RHEA:25424]
  IMP + diphosphate = hypoxanthine + 5-phospho-alpha-D-ribose 1-diphosphate [RHEA:17973]

Pathway: IMP biosynthesis via salvage pathway (purine metabolism) in Lactobacillus delbrueckii subsp. bulgaricus ATCC 11842 = JCM 1002.
